One subsystem of phaeogem Chordaria linearis, a genome-scale metabolic model of Chordaria linearis: 4 reactions and 7 genes.

- H+ + pyruvate + 2-oxobutanoate => (S)-2-aceto-2-hydroxybutanoate + CO2 in the cytosol. 2-aceto-2-hydroxy-butyrate synthase, encoded by C_linearis_contig159_3528_1.
- H+ + (S)-2-aceto-2-hydroxybutanoate + NADPH => (R)-2,3-dihydroxy-3-methylpentanoate + NADP+ in the cytosol. ketol-acid reductoisomerase (2-Acetolactate), encoded by (C_linearis_contig21_5461_1) or (C_linearis_contig9_16511_1).
- (R)-2,3-dihydroxy-3-methylpentanoate => (3S)-3-methyl-2-oxopentanoate + H2O in the cytosol. 2,3-Dihydroxy-3-methylvalerate dehydratase, encoded by C_linearis_contig16_3785_1.
- L-isoleucine + 2-oxoglutarate <=> L-glutamate + (3S)-3-methyl-2-oxopentanoate in the cytosol. L-Isoleucine:2-oxoglutarate aminotransferase, encoded by (C_linearis_contig71_14799_1) or (C_linearis_contig31_8298_1) or (C_linearis_contig71_14794_1).

Subsystem: L-isoleucine biosynthesis III